Bacterial cellulose biosynthesis in Caulobacter radicis

Class: Glycan metabolism. Proteins placed by automatic annotation (unreviewed entries).

Member: cellulose synthase (UDP-forming) (EC 2.4.1.12). Genes: bcsA (DDF65_15610, A0A2T9J9G2)
  [(1->4)-beta-D-glucosyl](n) + UDP-alpha-D-glucose = [(1->4)-beta-D-glucosyl](n+1) + UDP + H(+) [RHEA:19929]
Other members. Genes: DDF65_15615 (A0A2T9J9F6)
